L-arginine biosynthesis II (acetyl cycle)

Organism: Panicum virgatum
Source: SwitchgrassCyc enzyme list, placed on PMN pathways by enzyme name (computationally predicted pathway/genome database)

Identifier: ARGSYNBSUB-PWY
Pathway class: L-arginine Biosynthesis
Linked pathways: L-glutamate -> L-glutamate Biosynthesis
Evidence in the reference record: computational

Summary (from the reference record of this pathway):
In bacteria, fungi and plants, arginine is synthesized from ornithine. Ornithine can be formed either from the liner pathway (arginine biosynthesis I (via L-ornithine)), or from the cyclic pathway (depicted here). In the linear pathway, acetylornithine deacetylase (NAOD) is required for releasing ornithine from acetylornithine. NAOD activity has not been reported in plants. In the cyclic pathway, acetylornithine:N-acetylglutamate actyltransferase is required for releasing ornithine from acetylornithine. Arabidopsis homologs have been identified for catalyzing each of the steps in arginine biosynthesis. Yet, none has been demonstrated with enzyme activity experimentally.

Reactions in order:
1. acetyl-CoA + L-glutamate => N-acetyl-L-glutamate + coenzyme A + H+ (EC 2.3.1.1; N-ACETYLTRANSFER-RXN)
   enzyme: N-acetylglutamate synthase, encoded by Pavir.2KG512800, Pavir.9KG495700, Pavir.9KG064400, Pavir.2NG562300, Pavir.9NG506900, Pavir.9NG694900
2. N-acetyl-L-glutamate + ATP => N-acetylglutamyl-phosphate + ADP (EC 2.7.2.8; ACETYLGLUTKIN-RXN)
   enzyme: acetylglutamate kinase, encoded by Pavir.7KG278400, Pavir.1NG381300, Pavir.1KG421200, Pavir.7NG273100
   follows step 5
3. H+ + N-acetylglutamyl-phosphate + NADPH => N-acetyl-L-glutamate 5-semialdehyde + NADP+ + phosphate (EC 1.2.1.38; N-ACETYLGLUTPREDUCT-RXN)
   enzyme: N-acetylglutamylphosphate reductase, encoded by Pavir.9NG206900, Pavir.8KG393000, Pavir.9KG101900
4. L-glutamate + N-acetyl-L-glutamate 5-semialdehyde <=> N-acetyl-L-ornithine + 2-oxoglutarate (EC 2.6.1.11; ACETYLORNTRANSAM-RXN)
   enzyme: N-acetylornithine aminotransferase, encoded by Pavir.3NG149165, Pavir.3KG126700
5. L-glutamate + N-acetyl-L-ornithine => N-acetyl-L-glutamate + L-ornithine (EC 2.3.1.35; GLUTAMATE-N-ACETYLTRANSFERASE-RXN)
   enzyme: acetylornithine acetyltransferase, encoded by Pavir.9KG495700, Pavir.9NG694900
6. 2 ATP + L-glutamine + hydrogen carbonate + H2O => L-glutamate + carbamoyl phosphate + 2 ADP + phosphate + 2 H+ (EC 6.3.5.5; CARBPSYN-RXN)
   enzyme: carbamoyl phosphate synthetase, encoded by Pavir.1NG452100, Pavir.5NG362200, Pavir.9KG511226, Pavir.1KG470600, Pavir.5KG442000, Pavir.5KG342400
7. L-ornithine + carbamoyl phosphate <=> H+ + L-citrulline + phosphate (EC 2.1.3.3; ORNCARBAMTRANSFER-RXN)
   enzyme: ornithine carbamoyltransferase, encoded by Pavir.1NG445600, Pavir.1KG468100
   follows step 5
8. L-aspartate + L-citrulline + ATP => H+ + L-arginino-succinate + diphosphate + AMP (EC 6.3.4.5; ARGSUCCINSYN-RXN)
   enzyme: argininosuccinate synthase, encoded by Pavir.3NG056900, Pavir.3KG070500
9. L-arginino-succinate => L-arginine + fumarate (EC 4.3.2.1; ARGSUCCINLYA-RXN)
   enzyme: argininosuccinate lyase, encoded by Pavir.9NG677314, Pavir.2KG363415, Pavir.9KG087700, Pavir.9KG465900, Pavir.2NG479900, Pavir.9NG677514

Genes (31): Pavir.2KG512800, Pavir.9KG495700, Pavir.9KG064400, Pavir.2NG562300, Pavir.9NG506900, Pavir.9NG694900, Pavir.7KG278400, Pavir.1NG381300, Pavir.1KG421200, Pavir.7NG273100, Pavir.9NG206900, Pavir.8KG393000, Pavir.9KG101900, Pavir.3NG149165, Pavir.3KG126700, Pavir.1NG452100, Pavir.5NG362200, Pavir.9KG511226, Pavir.1KG470600, Pavir.5KG442000, Pavir.5KG342400, Pavir.1NG445600, Pavir.1KG468100, Pavir.3NG056900, Pavir.3KG070500, Pavir.9NG677314, Pavir.2KG363415, Pavir.9KG087700, Pavir.9KG465900, Pavir.2NG479900, Pavir.9NG677514
